Organism: Reyranella soli. Proteins placed by automatic annotation (unreviewed entries).

Sub-pathway: malonyl-CoA from acetyl-CoA
Step 1 of 1: biotin carboxylase (EC 6.3.4.14). Genes: RSO01_09120 (A0A512N440)
  N(6)-biotinyl-L-lysyl-[protein] + hydrogencarbonate + ATP = N(6)-carboxybiotinyl-L-lysyl-[protein] + ADP + phosphate + H(+) [RHEA:13501]
Step 1 of 1: acetyl-CoA carboxytransferase (EC 2.1.3.15). Genes: accD (RSO01_71770, A0A512NM33), accA_3 (RSO01_72530, A0A512NMA9)
  N(6)-carboxybiotinyl-L-lysyl-[protein] + acetyl-CoA = N(6)-biotinyl-L-lysyl-[protein] + malonyl-CoA [RHEA:54728]

Not placed at a step:
Other members. Genes: RSO01_13730 (A0A512N5D2)

Pathway: malonyl-CoA biosynthesis (lipid metabolism) in Reyranella soli.
